One subsystem of EMBL GEMs Sedimenticola selenatireducens DSM 17993, a genome-scale metabolic model of Sedimenticola selenatireducens DSM 17993: 11 reactions and 13 genes.
The model file names no subsystems; reactions are grouped by the subsystem or pathway that their identifiers have in BiGG, VMH, KEGG or MetaCyc, so a group may be only a fragment of its pathway.

- Agmatine + H2O → H+ + Ammonium + N-Carbamoylputrescine in the cytosol. Agmatine deaminase (EC 3.5.3.12), encoded by WP_051302288.1.
- 2 H+ + 2 H2O + N-Carbamoylputrescine → Bicarbonate + Ammonium + Putrescine in the cytosol. N-carbamoylputrescine amidohydrolase, encoded by WP_029133808.1.
- Allantoin + H2O → Allantoate + H+ in the cytosol. Allantoinase (EC 3.5.2.5), no gene assigned.
- CO2 + 5,10-Methylenetetrahydrofolate + NADH + Ammonium → Glycine + NAD+ + 5,6,7,8-Tetrahydrofolate in the cytosol. GLYCL 2 (EC 2.1.2.10), encoded by WP_029134708.1.
- H+ + NADH + 2 Nitric oxide → H2O + Nitrous oxide + NAD+ in the cytosol. NADH:flavorubredoxin oxidoreductase (EC 1.7.1.14), encoded by WP_029131740.1 and WP_029133286.1.
- Ubiquinol-8 [cytosol] + Nitrate [periplasm] → Ubiquinone-8 [cytosol] + H2O [periplasm] + Nitrite [periplasm]. Nitrate reductase (Ubiquinol-8), encoded by (WP_029134337.1 and WP_029134339.1 and WP_029134340.1) or (WP_029134337.1 and WP_029134338.1 and WP_029134339.1 and WP_029134340.1 and WP_051302476.1).
- Menaquinol 8 [cytosol] + Nitrate [periplasm] → Menaquinone 8 [cytosol] + H2O [periplasm] + Nitrite [periplasm]. Nitrate reductase (Menaquinol-8) (periplasm) (EC 1.7.99.4), encoded by WP_029134337.1 and WP_029134339.1 and WP_029134340.1.
- NADH + 2 Nitric oxide + 2 O2 → H+ + NAD+ + 2 Nitrate in the cytosol. Nitric oxide dioxygenase (EC 1.14.12.17), encoded by WP_029131982.1.
- 2 H+ + Nitrate + 2 Reduced ferredoxin → H2O + Nitrite + 2 Oxidized ferredoxin in the cytosol. Ferredoxin-nitrate reductase (EC 1.7.7.2), encoded by WP_037374563.1.
- NADPH + 2 Nitric oxide + 2 O2 → H+ + NADP+ + 2 Nitrate in the cytosol. Nitric oxide dioxygenase (EC 1.14.12.17), encoded by WP_029131982.1.
- 2 H+ + H2O + (-)-Ureidoglycolate → CO2 + Glyoxylate + 2 Ammonium in the cytosol. Ureidoglycolate hydrolase (EC 3.5.3.19), encoded by WP_029133161.1.

Subsystem: Nitrogen metabolism